UDP-alpha-D-xylose biosynthesis in Mesorhizobium muleiense

Class: Nucleotide-sugar biosynthesis. Proteins placed by automatic annotation (unreviewed entries).

Other members. Genes: SAMN05428953_101320 (A0A1G8IAZ3), SAMN05428953_12453 (A0A1G9GCP7)
